Organism: Microbacterium pseudoresistens. Proteins placed by automatic annotation (unreviewed entries).

Other members. Genes: BKA02_001539 (A0A7Y9EVA5), lspA (BKA02_000314, A0A7Y9JN39), lspA (BKA02_002726, A0A7Y9JP11)

Pathway: lipoprotein biosynthesis (signal peptide cleavage) (protein modification) in Microbacterium pseudoresistens.
